Organism: Bifidobacterium scaligerum. Proteins placed by automatic annotation (unreviewed entries).

Sub-pathway: UDP from UMP (UMPK route)
Step 1 of 1: UMP kinase (EC 2.7.4.22). Genes: pyrH (CUU80_02805, A0A2M9HTD1)
  UMP + ATP = UDP + ADP [RHEA:24400]

Sub-pathway: CTP from UDP
Step 2 of 2: CTP synthase (glutamine hydrolyzing) (EC 6.3.4.2). Genes: pyrG (CUU80_01420, A0A2M9HSP9)
  UTP + L-glutamine + ATP + H2O = CTP + L-glutamate + ADP + phosphate + 2 H(+) [RHEA:26426]
  L-glutamine + H2O = L-glutamate + NH4(+) [RHEA:15889]
  UTP + NH4(+) + ATP = CTP + ADP + phosphate + 2 H(+) [RHEA:16597]

Pathway: CTP biosynthesis via de novo pathway (pyrimidine metabolism) in Bifidobacterium scaligerum.
